Lipid IV(A) biosynthesis in Stenotrophomonas ginsengisoli

Class: Glycolipid biosynthesis. Proteins placed by automatic annotation (unreviewed entries).

Sub-pathway: lipid IV(A) from (3R)-3-hydroxytetradecanoyl-[acyl-carrier-protein] and UDP-N-acetyl-alpha-D-glucosamine
Step 1 of 6: acyl-[acyl-carrier-protein]--UDP-N-acetylglucosamine O-acyltransferase (EC 2.3.1.129). Genes: lpxA (ABB30_07690, A0A0R0D5F1)
  a (3R)-hydroxyacyl-[ACP] + UDP-N-acetyl-alpha-D-glucosamine = a UDP-3-O-[(3R)-3-hydroxyacyl]-N-acetyl-alpha-D-glucosamine + holo-[ACP] [RHEA:67812]
Step 2 of 6: UDP-3-O-acyl-N-acetylglucosamine deacetylase (EC 3.5.1.108). Genes: lpxC (ABB30_10760, A0A0R0DE65)
  a UDP-3-O-[(3R)-3-hydroxyacyl]-N-acetyl-alpha-D-glucosamine + H2O = a UDP-3-O-[(3R)-3-hydroxyacyl]-alpha-D-glucosamine + acetate [RHEA:67816]
Step 4 of 6: UDP-2,3-diacylglucosamine diphosphatase (EC 3.6.1.54). Genes: lpxH (ABB30_13600, A0A0R0CZC4)
  UDP-2-N,3-O-bis[(3R)-3-hydroxytetradecanoyl]-alpha-D-glucosamine + H2O = 2-N,3-O-bis[(3R)-3-hydroxytetradecanoyl]-alpha-D-glucosaminyl 1-phosphate + UMP + 2 H(+) [RHEA:25213]
Step 6 of 6: tetraacyldisaccharide 4'-kinase (EC 2.7.1.130). Genes: lpxK (ABB30_06925, A0A0R0D5W8)
  a lipid A disaccharide + ATP = a lipid IVA + ADP + H(+) [RHEA:67840]
